A KEGG organism pathway
Organism: Tenacibaculum todarodis (Prokaryotes > Bacteria > Bacteroidota > Tenacibaculum)
Genes are placed on KEGG's reference pathway by orthology. The organism may not use every step.
Only part of this genome's gene assignments is listed here.

[Reaction sequence 1]
1. Oxaloacetate => Phosphoenolpyruvate. ATP + Oxaloacetate <=> ADP + Phosphoenolpyruvate + CO2 (R00341, EC 4.1.1.49). Catalysed by phosphoenolpyruvate carboxykinase (ATP): LPB136_07960.
2. Phosphoenolpyruvate <=> 2-Phospho-D-glycerate. 2-Phospho-D-glycerate <=> Phosphoenolpyruvate + H2O (R00658, EC 4.2.1.11). Catalysed by enolase 1/2/3: LPB136_00405.
3. 2-Phospho-D-glycerate <=> 3-Phospho-D-glycerate (R01518, EC 5.4.2.12). Catalysed by 2,3-bisphosphoglycerate-independent phosphoglycerate mutase: LPB136_09205.
4. 3-Phospho-D-glycerate <=> 3-Phospho-D-glyceroyl phosphate. ATP + 3-Phospho-D-glycerate <=> ADP + 3-Phospho-D-glyceroyl phosphate (R01512, EC 2.7.2.3). Catalysed by phosphoglycerate kinase: LPB136_11990.
5. 3-Phospho-D-glyceroyl phosphate <=> D-Glyceraldehyde 3-phosphate. D-Glyceraldehyde 3-phosphate + Orthophosphate + NAD+ <=> 3-Phospho-D-glyceroyl phosphate + NADH + H+ (R01061, EC 1.2.1.12). Catalysed by glyceraldehyde 3-phosphate dehydrogenase (phosphorylating): LPB136_01490, LPB136_06000, LPB136_06005.
6. D-Glyceraldehyde 3-phosphate <=> Glycerone phosphate (R01015, EC 5.3.1.1). Catalysed by triosephosphate isomerase (TIM): LPB136_06965.
7. Glycerone phosphate + D-Glyceraldehyde 3-phosphate <=> D-Fructose 1,6-bisphosphate. D-Fructose 1,6-bisphosphate <=> Glycerone phosphate + D-Glyceraldehyde 3-phosphate (R01068, EC 4.1.2.13). Catalysed by fructose-bisphosphate aldolase, class II: LPB136_13020.
8. D-Fructose 1,6-bisphosphate => D-Fructose 6-phosphate. D-Fructose 1,6-bisphosphate + H2O <=> D-Fructose 6-phosphate + Orthophosphate (R00762, EC 3.1.3.11). Catalysed by fructose-1,6-bisphosphatase I: LPB136_10165.

[Reaction sequence 2]
1. Pyruvate + Thiamin diphosphate => 2-(alpha-Hydroxyethyl)thiamine diphosphate. Pyruvate + Thiamin diphosphate <=> 2-(alpha-Hydroxyethyl)thiamine diphosphate + CO2 (R00014, EC 1.2.4.1). Catalysed by pyruvate dehydrogenase E1 component subunit alpha: LPB136_06255; pyruvate dehydrogenase E1 component subunit beta: LPB136_12960.
2. 2-(alpha-Hydroxyethyl)thiamine diphosphate + Enzyme N6-(lipoyl)lysine <=> [Dihydrolipoyllysine-residue acetyltransferase] S-acetyldihydrolipoyllysine + Thiamin diphosphate (R03270, EC 1.2.4.1). Catalysed by pyruvate dehydrogenase E1 component subunit alpha: LPB136_06255; pyruvate dehydrogenase E1 component subunit beta: LPB136_12960.
3. [Dihydrolipoyllysine-residue acetyltransferase] S-acetyldihydrolipoyllysine <=> Acetyl-CoA + Enzyme N6-(dihydrolipoyl)lysine. Acetyl-CoA + Enzyme N6-(dihydrolipoyl)lysine <=> CoA + [Dihydrolipoyllysine-residue acetyltransferase] S-acetyldihydrolipoyllysine (R02569, EC 2.3.1.12). Catalysed by pyruvate dehydrogenase E2 component (dihydrolipoyllysine-residue acetyltransferase): LPB136_06260.
Alternative to steps 1-3: Pyruvate => Acetyl-CoA. Pyruvate + CoA + NAD+ <=> Acetyl-CoA + CO2 + NADH + H+ (R00209, EC 1.2.1.104). Catalysed by pyruvate dehydrogenase E1 component subunit alpha: LPB136_06255; pyruvate dehydrogenase E1 component subunit beta: LPB136_12960; dihydrolipoyl dehydrogenase: LPB136_05270, LPB136_08400; pyruvate dehydrogenase E2 component (dihydrolipoyllysine-residue acetyltransferase): LPB136_06260.
4. Enzyme N6-(dihydrolipoyl)lysine <=> Enzyme N6-(lipoyl)lysine. Enzyme N6-(dihydrolipoyl)lysine + NAD+ <=> Enzyme N6-(lipoyl)lysine + NADH + H+ (R07618, EC 1.8.1.4). Catalysed by dihydrolipoyl dehydrogenase: LPB136_05270, LPB136_08400.

[Reaction sequence 3 (genes listed for only part of it)]
1. alpha-D-Glucose => alpha-D-Glucose 6-phosphate. Reaction R01786 or R02189 or R09085.
2. alpha-D-Glucose 6-phosphate <=> D-Fructose 6-phosphate (R13199, EC 5.3.1.9). Catalysed by glucose-6-phosphate isomerase: LPB136_09980.
3. D-Fructose 6-phosphate => D-Fructose 1,6-bisphosphate. ATP + D-Fructose 6-phosphate <=> ADP + D-Fructose 1,6-bisphosphate (R00756, EC 2.7.1.11). Catalysed by 6-phosphofructokinase 1: LPB136_06010.
4. D-Fructose 1,6-bisphosphate <=> Glycerone phosphate + D-Glyceraldehyde 3-phosphate. Reaction R01068 (LPB136_13020), as in step 7 of reaction sequence 1.
5. Glycerone phosphate <=> D-Glyceraldehyde 3-phosphate. Reaction R01015 (LPB136_06965), as in step 6 of reaction sequence 1.
6. D-Glyceraldehyde 3-phosphate <=> 3-Phospho-D-glyceroyl phosphate. Reaction R01061 (LPB136_01490, LPB136_06000, LPB136_06005), as in step 5 of reaction sequence 1.
7. 3-Phospho-D-glyceroyl phosphate <=> 3-Phospho-D-glycerate. Reaction R01512 (LPB136_11990), as in step 4 of reaction sequence 1.
8. 3-Phospho-D-glycerate <=> 2-Phospho-D-glycerate. Reaction R01518 (LPB136_09205), as in step 3 of reaction sequence 1.
9. 2-Phospho-D-glycerate <=> Phosphoenolpyruvate. Reaction R00658 (LPB136_00405), as in step 2 of reaction sequence 1.
10. Phosphoenolpyruvate => Pyruvate. ATP + Pyruvate <=> ADP + Phosphoenolpyruvate (R00200, EC 2.7.1.40). Catalysed by pyruvate kinase: LPB136_12145.

[Further reactions]
alpha-D-Glucose 6-phosphate <=> beta-D-Glucose 6-phosphate (R02739, EC 5.3.1.9). Catalysed by glucose-6-phosphate isomerase: LPB136_09980.
alpha-D-Glucose 6-phosphate <=> beta-D-Fructose 6-phosphate (R02740, EC 5.3.1.9). Catalysed by glucose-6-phosphate isomerase: LPB136_09980.
Acetate => Acetyl-CoA. ATP + Acetate + CoA <=> AMP + Diphosphate + Acetyl-CoA (R00235, EC 6.2.1.1). Catalysed by acetyl-CoA synthetase: LPB136_08870.
Acetaldehyde <=> Acetate. Acetaldehyde + NAD+ + H2O <=> Acetate + NADH + H+ (R00710, EC 1.2.1.3). Catalysed by aldehyde dehydrogenase (NAD+): LPB136_07800.
D-Glucose 1-phosphate => alpha-D-Glucose. D-Glucose 1-phosphate + H2O <=> alpha-D-Glucose + Orthophosphate (R00947, EC 3.1.3.10). Catalysed by glucose-1-phosphatase: LPB136_01825.
D-Glucose 1-phosphate <=> alpha-D-Glucose 6-phosphate (R00959, EC 5.4.2.2). Catalysed by phosphoglucomutase: LPB136_02975.

Name of this pathway: Glycolysis / Gluconeogenesis - Tenacibaculum todarodis
KEGG pathway ten00010
Class: Metabolism > Carbohydrate metabolism

[Modules complete in this genome]
Glycolysis, core module involving three-carbon compounds (M00002)
Gluconeogenesis, oxaloacetate => fructose-6P (M00003)
Pyruvate oxidation, pyruvate => acetyl-CoA (M00307)
